Tricarboxylic acid cycle in Alcanivorax sediminis

Class: Carbohydrate metabolism. Proteins placed by automatic annotation (unreviewed entries).

Sub-pathway: isocitrate from oxaloacetate
Step 1 of 2: citrate synthase (unknown stereospecificity) (EC 2.3.3.16); citrate (Si)-synthase (EC 2.3.3.1). Genes: gltA (GFN93_10930, A0A6N7LX21)
  oxaloacetate + acetyl-CoA + H2O = citrate + CoA + H(+) [RHEA:16845]
Step 1 of 2: citrate synthase (unknown stereospecificity) (EC 2.3.3.16); citrate (Si)-synthase (EC 2.3.3.1); 2-methylcitrate synthase (EC 2.3.3.5). Genes: prpC (GFN93_12455, A0A6N7LUU2)
  oxaloacetate + acetyl-CoA + H2O = citrate + CoA + H(+) [RHEA:16845]
  propanoyl-CoA + oxaloacetate + H2O = (2S,3S)-2-methylcitrate + CoA + H(+) [RHEA:23780]
Step 2 of 2: aconitate hydratase (EC 4.2.1.3). Genes: acnA (GFN93_15020, A0A6N7LWC1)
  citrate = D-threo-isocitrate [RHEA:10336]
Step 2 of 2: aconitate hydratase (EC 4.2.1.3); 2-methylisocitrate dehydratase (EC 4.2.1.99). Genes: acnB (GFN93_12830, A0A6N7LV40)
  citrate = D-threo-isocitrate [RHEA:10336]
  (2S,3R)-3-hydroxybutane-1,2,3-tricarboxylate = 2-methyl-cis-aconitate + H2O [RHEA:17941]

Sub-pathway: succinate from succinyl-CoA (ligase route)
Step 1 of 1: succinate--CoA ligase (ADP-forming) (EC 6.2.1.5); succinate--CoA ligase (GDP-forming) (EC 6.2.1.4). Genes: sucD (GFN93_10975, A0A6N7LTU1), sucC (GFN93_10970, A0A6N7LTZ1)
  succinate + ATP + CoA = succinyl-CoA + ADP + phosphate [RHEA:17661]
  GTP + succinate + CoA = succinyl-CoA + GDP + phosphate [RHEA:22120]

Sub-pathway: fumarate from succinate (eukaryal route)
Step 1 of 1: succinate dehydrogenase (EC 1.3.5.1). Genes: GFN93_10945 (A0A6N7LTM4)
  a quinone + succinate = fumarate + a quinol [RHEA:40523]

Sub-pathway: (S)-malate from fumarate
Step 1 of 1: fumarate hydratase (EC 4.2.1.2). Genes: aspA (GFN93_08615, A0A6N7LZ04)
  (S)-malate = fumarate + H2O [RHEA:12460]

Not placed at a step:
Other members. Genes: sdhD (GFN93_10940, A0A6N7LWK5)
